# Carbapenem biosynthesis - Lacticaseibacillus styriensis
KEGG pathway lsb00332
Organism: Lacticaseibacillus styriensis (Prokaryotes > Bacteria > Bacilli > Lacticaseibacillus)
The steps and any description are KEGG's general ones. This genome's genes are matched to them by orthology.
Only part of this genome's gene assignments is listed here.
Class: Metabolism > Biosynthesis of other secondary metabolites

Carbapenems are broad-spectrum beta-lactam antibiotics, which are often considered as the antibiotics of last resort. A naturally occurring carbapenem, thienamycin, was first discovered in Streptomyces cattleya. This diagram shows how a simple carbapenem, carbapenem-3-carboxylate, is synthesized from malonyl-CoA and pyrroline-5-carboxylate. For structurally complex carbapenems, such as thienamycin, olivanic acid, epi-thienamycin and carbapenems of the OA-6129 group, uncertainty remains about the mechanism and timing for the inversion of the C-5 carbapenam bridgehead, the desaturation of the C-2/C-3 bond and the attachment of the C-2 and C-6 side chains.

## Reactions
* L-Glutamate => L-Glutamyl 5-phosphate. ATP + L-Glutamate <=> ADP + L-Glutamyl 5-phosphate (R00239, EC 2.7.2.11). Catalysed by glutamate 5-kinase: proB (LACSTY_002274).
